Pathway: Lysine degradation - Sphaerotilus sulfidivorans
KEGG pathway snn00310
Organism: Sphaerotilus sulfidivorans (Prokaryotes > Bacteria > Betaproteobacteria > Sphaerotilus)
The steps and any description are KEGG's general ones. This genome's genes are matched to them by orthology.
Class: Metabolism > Amino acid metabolism

Reactions:
- 5-Oxopentanoate <=> Glutarate. 5-Oxopentanoate + NAD+ + H2O <=> Glutarate + NADH + H+ (R02401, EC 1.2.1.20). Catalysed by succinate-semialdehyde dehydrogenase / glutarate-semialdehyde dehydrogenase: EWH46_07700.
- Glutarate => Glutaryl-CoA. Glutarate + Succinyl-CoA <=> Glutaryl-CoA + Succinate (R13035, EC 2.8.3.-). Catalysed by glutaryl-CoA transferase: EWH46_05100.
- Glutaryl-CoA => Crotonoyl-CoA. Glutaryl-CoA + Electron-transferring flavoprotein <=> Crotonoyl-CoA + Reduced electron-transferring flavoprotein + CO2 (R02488, EC 1.3.8.6). Catalysed by glutaryl-CoA dehydrogenase: EWH46_05095.
- Crotonoyl-CoA => (S)-3-Hydroxybutanoyl-CoA. (S)-3-Hydroxybutanoyl-CoA <=> Crotonoyl-CoA + H2O (R03026, EC 4.2.1.17). Catalysed by enoyl-CoA hydratase: EWH46_01130, EWH46_19535.
- Acetoacetyl-CoA => Acetyl-CoA. 2 Acetyl-CoA <=> CoA + Acetoacetyl-CoA (R00238, EC 2.3.1.9). Catalysed by acetyl-CoA C-acetyltransferase: EWH46_09035, EWH46_09590, EWH46_10685, EWH46_17955, EWH46_01660.
- [Dihydrolipoyllysine-residue succinyltransferase] S-glutaryldihydrolipoyllysine => Glutaryl-CoA. Glutaryl-CoA + Enzyme N6-(dihydrolipoyl)lysine <=> CoA + [Dihydrolipoyllysine-residue succinyltransferase] S-glutaryldihydrolipoyllysine (R02571, EC 2.3.1.61). Catalysed by 2-oxoglutarate dehydrogenase E2 component (dihydrolipoamide succinyltransferase): odhB (EWH46_06695).
- Enzyme N6-(dihydrolipoyl)lysine => Enzyme N6-(lipoyl)lysine. Enzyme N6-(dihydrolipoyl)lysine + NAD+ <=> Enzyme N6-(lipoyl)lysine + NADH + H+ (R07618, EC 1.8.1.4). Catalysed by dihydrolipoyl dehydrogenase: lpdA (EWH46_06700), lpdA (EWH46_11705).
